AMP biosynthesis via de novo pathway in Nocardia puris

Class: Purine metabolism. Proteins placed by automatic annotation (unreviewed entries).

Sub-pathway: AMP from IMP
Step 1 of 2: adenylosuccinate synthase (EC 6.3.4.4). Genes: purA (DFR74_110140, A0A366DD69), purA (DFR74_101292, A0A366E1N5)
  IMP + L-aspartate + GTP = N(6)-(1,2-dicarboxyethyl)-AMP + GDP + phosphate + 2 H(+) [RHEA:15753]
Step 2 of 2: adenylosuccinate lyase (EC 4.3.2.2). Genes: DFR74_111240 (A0A366DBX6)
  N(6)-(1,2-dicarboxyethyl)-AMP = fumarate + AMP [RHEA:16853]
  (2S)-2-[5-amino-1-(5-phospho-beta-D-ribosyl)imidazole-4-carboxamido]succinate = 5-amino-1-(5-phospho-beta-D-ribosyl)imidazole-4-carboxamide + fumarate [RHEA:23920]
